Organism: Ferruginivarius sediminum. Proteins placed by automatic annotation (unreviewed entries).

Other members. Genes: acpP (DRB17_07230, A0A369TE55)

Pathway: KDO(2)-lipid A biosynthesis (glycolipid biosynthesis) in Ferruginivarius sediminum.
